MapMan bin: Protein homeostasis > proteolysis > metallopeptidase activities > M48 families > zinc metalloprotease (OMA1)
Species: Triticum aestivum
Database: MapMan bin assignment (PLAZA 5.0)
Identifier: 19.4.5.5.3
Parent bin: Protein homeostasis > proteolysis > metallopeptidase activities > M48 families

Genes assigned to this bin (34):
- LOC123126109 (mitochondrial metalloendopeptidase OMA1)
- LOC123131386 (mitochondrial metalloendopeptidase OMA1)
- TraesCS5A03G0055200
- LOC123147945 (uncharacterized LOC123147945)
- LOC123146036 (mitochondrial metalloendopeptidase OMA1)
- LOC123117651 (uncharacterized LOC123117651)
- TraesCS6B03G1238500
- LOC123141778 (mitochondrial metalloendopeptidase OMA1-like)
- TraesCS7D03G0167300
- LOC123126111 (mitochondrial metalloendopeptidase OMA1)
- LOC123139747 (mitochondrial metalloendopeptidase OMA1-like)
- LOC123124161 (mitochondrial metalloendopeptidase OMA1)
- LOC123126104 (mitochondrial metalloendopeptidase OMA1)
- LOC123128318 (mitochondrial metalloendopeptidase OMA1)
- TraesCS6B03G1238200
- TraesCS6A03G0001000
- LOC123039574 (mitochondrial metalloendopeptidase OMA1)
- LOC123052452 (mitochondrial metalloendopeptidase OMA1)
- LOC123087875 (uncharacterized LOC123087875)
- LOC123106384 (mitochondrial metalloendopeptidase OMA1)
- LOC123115473 (mitochondrial metalloendopeptidase OMA1)
- LOC123087876 (uncharacterized LOC123087876)
- LOC123129261 (mitochondrial metalloendopeptidase OMA1)
- LOC123131387 (mitochondrial metalloendopeptidase OMA1-like)
- TraesCS6B03G0008900
- LOC123142195 (mitochondrial metalloendopeptidase OMA1-like)
- LOC123138165 (mitochondrial metalloendopeptidase OMA1)
- LOC123124160 (mitochondrial metalloendopeptidase OMA1-like)
- LOC123126106 (mitochondrial metalloendopeptidase OMA1)
- LOC123087874 (mitochondrial metalloendopeptidase OMA1)
- TraesCS6B03G0002700
- LOC123145422 (mitochondrial metalloendopeptidase OMA1)
- LOC123142198 (mitochondrial metalloendopeptidase OMA1-like)
- LOC123106383 (mitochondrial metalloendopeptidase OMA1)
